One subsystem of 2781599.3 (emmamglass/ProbioticsAndWomensHealth), a genome-scale metabolic model of Streptococcus oriscaviae: 3 reactions and 4 genes.
The model file names no subsystems; reactions are grouped by the subsystem or pathway that their identifiers have in BiGG, VMH, KEGG or MetaCyc, so a group may be only a fragment of its pathway.
Gene identifiers with a prefix, such as sst:SSUST3_1850, appear to be sequence matches in KEGG and can belong to other species.

reaction | equation | compartment | EC | gene rule | PMID
Thiamine Pyrophosphokinase | Thiamin + ATP <-> TPP + AMP + H+ | cytosol | 2.7.6.2 | sst:SSUST3_1850 | -
Thiamin Diphosphate Phosphohydrolase | H2O + TPP <-> Phosphate + H+ + Thiamine phosphate | cytosol | 3.6.1.15 | psuu:Psuf_007680 or marh:Mia14_0507 or ssb:SSUBM407_1856 | -
Rxnqt-4191.D | Thiamine phosphate + H2O -> Phosphate + H+ + Thiamin | cytosol | 3.1.3.-, 3.1.3.100, 3.1.3.2 | psuu:Psuf_007680 or marh:Mia14_0507 or ssb:SSUBM407_1856 | -

Subsystem: Thiamine metabolism